Plb1
Organism: Rattus norvegicus (translated from human by orthology)
Evidence: text mining, prediction, high-throughput screens or automatic expansion of pathway diagrams; not curated as such by hand
Identifier: O54728
Protein name: Phospholipase B1, membrane-associated

Text-mined or predicted regulation:
- A0A0G2JSI8 regulates transcription of Plb1 [HTRIdb, ReMap, DoRothEA confidence D; PMID 20610535]
- Transcription factors without a cited paper, each regulates transcription of Plb1: A0A0A0MY02, A0A0G2K7Q3, A0A8I5ZJF5, A0A8I5ZMT2, A0A8I5ZW83, A0A8I5ZY95, A0A8I6ADX8, A6HRJ3, A6IHA5, A6JL60, A6JL80, A6K2T4, A6K4S7, A6KC47, A6KCI3, Atf3, Atf7, Bhlhe40, Cdx2, Clock, Creb1, Crem, Elf3, Erg, Esrra, Etv1, Fosl1, Fosl2, Foxp2, Gata1, Gata6, Hhex, Irf1, Jun, Jund, Klf1, Klf6, Maf, Mafb, Maff, Max, Maz, Mnt, Myc, Myod1, Nfe2l2, Nfic, Nfkb1, Nfkb2, Nr1h2, Nr3c1, Pax8, Pdx1, Pgr, Pknox1, Prox1, Q6MG87, Runx1, Smad1, Smad3, Snai2, Sox6, Stat5b, Tal1, Tcf12, Tcf3, Tcf7l2, Tead4, Tp63, Usf2, Zc3h8, Zeb2, Zfp658, Znf143, Znf750 [ReMap, DoRothEA confidence D]; A0A8I5ZMQ8, Fos, Mitf, Tfap2c [PAZAR, ReMap, DoRothEA confidence B]; A6HC66, Egr1, Epas1, Esr1, Foxa1, Foxp1, Gata2, Gata3, Hnf4a, Prdm14 [PAZAR, DoRothEA confidence D]; Grhl2 [HOCOMOCO, JASPAR, ReMap, DoRothEA confidence C]; Ikzf1, Nfe2, Spi1 [ARACNe-GTEx, ReMap, DoRothEA confidence C]; Mef2a [JASPAR, ReMap, DoRothEA confidence C]; Tp53 [JASPAR, PAZAR, ReMap, DoRothEA confidence B]